Methylglyoxal Metabolism in Paenibacillus donghaensis KCTC 13049
Subsystem of EMBL GEMs Paenibacillus donghaensis KCTC 13049, a genome-scale metabolic model of Paenibacillus donghaensis KCTC 13049. It holds 4 reactions and 10 genes.
The model file names no subsystems; reactions are grouped by the subsystem or pathway that their identifiers have in BiGG, VMH, KEGG or MetaCyc, so a group may be only a fragment of its pathway.

1. Hydroxyacylglutathione hydrolase, EC 3.1.2.6
   H2O + (R)-S-Lactoylglutathione -> Reduced glutathione + H+ + D-Lactate  (cytosol)
   Genes: WP_087915735.1 or WP_087915787.1 or WP_087918141.1

2. Methylglyoxal synthase, EC 4.2.3.3
   Dihydroxyacetone phosphate -> Methylglyoxal + Phosphate  (cytosol)
   Genes: WP_087919579.1 or WP_087920334.1 (can also be spontaneous)

3. Aldose reductase (methylglyoxal), EC 1.1.1.-
   H+ + Methylglyoxal + NADPH -> Acetol + NADP+  (cytosol)
   Genes: WP_087913408.1 or WP_087913918.1 or WP_087913997.1 or WP_087920533.1

4. D-Lactaldehyde:NAD+ 1-oxidoreductase, EC 1.1.1.79
   H+ + Methylglyoxal + NADH -> D-Lactaldehyde + NAD+  (cytosol)
   Genes: WP_087914734.1

Genes: WP_087913408.1, WP_087913918.1, WP_087913997.1, WP_087920533.1, WP_087915735.1, WP_087915787.1, WP_087918141.1, WP_087914734.1, WP_087919579.1, WP_087920334.1